Energy Metabolism in Oceaniovalibus guishaninsula JLT2003
Subsystem of EMBL GEMs Oceaniovalibus guishaninsula JLT2003, a genome-scale metabolic model of Oceaniovalibus guishaninsula JLT2003. It holds 4 reactions and 5 genes.
The model file names no subsystems; reactions are grouped by the subsystem or pathway that their identifiers have in BiGG, VMH, KEGG or MetaCyc, so a group may be only a fragment of its pathway.

1. Menaquinone cytochrome oxidoreductase (periplasmic) 3 proton translocated / 2e- (CYTMQOR3pp)
   H+ [cytosol] + Menaquinol 8 [cytosol] + 2 Ferricytochrome c [cytosol] => Menaquinone 8 [cytosol] + 3 H+ [periplasm] + 2 Ferrocytochrome C [cytosol]
   Genes: WP_007426601.1 and WP_007426602.1 and WP_007427104.1

2. Cytochrome b Cytochrome c electron transfer (CYTBCYTC)
   Ferrocytochrome c C42H53FeN8O6S2 + Ferricytochrome c <=> Ferricytochrome b + Ferrocytochrome C  (cytosol)
   Genes: WP_007426726.1

3. Cytochrome b Menaquinone oxidoreductase (CYTBMQOR2pp)
   Menaquinol 8 [cytosol] + 2 Ferricytochrome b [cytosol] => Menaquinone 8 [cytosol] + 2 H+ [periplasm] + 2 Ferrocytochrome c C42H53FeN8O6S2 [cytosol]

4. Succinate dehydrogenase cytochrome b (SUCD3)
   FADH2 + Ubiquinone => FAD + Ubiquinol  (cytosol)
   Genes: WP_007427925.1